# Vitamin B6 metabolism - Pseudoblastomonas flavescens
KEGG pathway aflv00750
Organism: Pseudoblastomonas flavescens (Prokaryotes > Bacteria > Alphaproteobacteria > Pseudoblastomonas)
Projected from a reference pathway through KEGG orthologs, so not all of it need apply to this organism.
Class: Metabolism > Metabolism of cofactors and vitamins

[Pyridoxal phosphate biosynthesis, erythrose-4P => pyridoxal-P (module M00124, partly present)]
(1) D-Erythrose 4-phosphate <=> 4-Phospho-D-erythronate. Reaction R01825. No gene is listed for this step.
(2) 4-Phospho-D-erythronate <=> 2-Oxo-3-hydroxy-4-phosphobutanoate. Reaction R04210. No gene is listed for this step.
(3) 2-Oxo-3-hydroxy-4-phosphobutanoate <=> O-Phospho-4-hydroxy-L-threonine. O-Phospho-4-hydroxy-L-threonine + 2-Oxoglutarate <=> 2-Oxo-3-hydroxy-4-phosphobutanoate + L-Glutamate (R05085, EC 2.6.1.52). Catalysed by phosphoserine aminotransferase: QQW98_09505.
(4) O-Phospho-4-hydroxy-L-threonine => 2-Amino-3-oxo-4-phosphonooxybutyrate. O-Phospho-4-hydroxy-L-threonine + NAD+ <=> 2-Amino-3-oxo-4-phosphonooxybutyrate + NADH + H+ (R05681, EC 1.1.1.262). Catalysed by 4-hydroxythreonine-4-phosphate dehydrogenase: pdxA (QQW98_01510).
(5) 2-Amino-3-oxo-4-phosphonooxybutyrate => 3-Amino-2-oxopropyl phosphate. 2-Amino-3-oxo-4-phosphonooxybutyrate <=> 3-Amino-2-oxopropyl phosphate + CO2 (R07406, EC 1.1.1.262). Catalysed by 4-hydroxythreonine-4-phosphate dehydrogenase: pdxA.
(6) 3-Amino-2-oxopropyl phosphate => Pyridoxine phosphate. 3-Amino-2-oxopropyl phosphate + 1-Deoxy-D-xylulose 5-phosphate <=> Pyridoxine phosphate + Orthophosphate + 2 H2O (R05838, EC 2.6.99.2). Catalysed by pyridoxine 5-phosphate synthase: QQW98_09630.
(7) Pyridoxine phosphate => Pyridoxal phosphate. Pyridoxine phosphate + Oxygen <=> Hydrogen peroxide + Pyridoxal phosphate (R00278, EC 1.4.3.5). Catalysed by pyridoxamine 5'-phosphate oxidase: pdxH (QQW98_04785), QQW98_13760.

[Further reactions]
- O-Phospho-4-hydroxy-L-threonine => 4-Hydroxy-L-threonine. O-Phospho-4-hydroxy-L-threonine + H2O <=> 4-Hydroxy-L-threonine + Orthophosphate (R05086, EC 4.2.3.1). Catalysed by threonine synthase: thrC (QQW98_09685).
- Pyridoxine <=> Pyridoxal. Pyridoxine + Oxygen <=> Pyridoxal + Hydrogen peroxide (R01711, EC 1.4.3.5). Catalysed by pyridoxamine 5'-phosphate oxidase: pdxH, QQW98_13760.
- Pyridoxamine phosphate => Pyridoxal phosphate. Pyridoxamine phosphate + H2O + Oxygen <=> Pyridoxal phosphate + Ammonia + Hydrogen peroxide (R00277, EC 1.4.3.5). Catalysed by pyridoxamine 5'-phosphate oxidase: pdxH, QQW98_13760.
- Pyridoxamine <=> Pyridoxal. Pyridoxamine + H2O + Oxygen <=> Pyridoxal + Ammonia + Hydrogen peroxide (R01710, EC 1.4.3.5). Catalysed by pyridoxamine 5'-phosphate oxidase: pdxH, QQW98_13760.
